Target: Nkx2-5
Organism: Rattus norvegicus (translated from human by orthology)
Identifier: O35767
Protein name: Homeobox protein Nkx-2.5

Regulation collected from pathway and interaction resources:
Phosphorylation at Ser163 by Csnk2a1 [SIGNOR; PMID 9858576]